Organism: Staphylococcus pseudintermedius. Proteins placed by automatic annotation (unreviewed entries).

Sub-pathway: AMP from ADP
Step 1 of 1: adenylate kinase (EC 2.7.4.3). Genes: adk (EGV54_03495, A0A166PL02)
  AMP + ATP = 2 ADP [RHEA:12973]

Sub-pathway: AMP from adenine
Step 1 of 1: adenine phosphoribosyltransferase (EC 2.4.2.7). Genes: apt (EGV54_01930, A0A166SR01)
  AMP + diphosphate = 5-phospho-alpha-D-ribose 1-diphosphate + adenine [RHEA:16609]

Pathway: AMP biosynthesis via salvage pathway (purine metabolism) in Staphylococcus pseudintermedius.
